MapMan bin: RNA processing > RNA modification > tRNA methylation > tRNA guanosine-methyltransferase (TRM1)
Species: Spirodela polyrhiza
Database: MapMan bin assignment (PLAZA 5.0)
Identifier: 16.5.7.6
Parent bin: RNA processing > RNA modification > tRNA methylation

Genes assigned to this bin (1):
- Spipo9G0016300
